tRNA charging in synthetic bacterium JCVI-Syn3A
Subsystem of mmsyn_V5_bmb_sw_exnh3_04 (SystemsBioinformatics/ecmtool), a genome-scale metabolic model of synthetic bacterium JCVI-Syn3A. It holds 19 reactions and 20 genes.
The model file names no subsystems; reactions are grouped by the subsystem or pathway that their identifiers have in BiGG, VMH, KEGG or MetaCyc, so a group may be only a fragment of its pathway.

reaction | equation | compartment | EC | gene rule | PMID
METTRS: Methionyl-tRNA synthetase | ATP + L-Methionine + TRNA(Met) → AMP + L-methionyl-tRNA(Met) + Diphosphate | cytosol | 6.1.1.10 | MMSYN1_0012 | -
FMETTRS: Methionyl-tRNA formyltransferase | 10-formyltetrahydrofolate tri-L-glutamate + L-methionyl-tRNA(Met) → N-formylmethionyl-tRNA(Met) + H+ + tetrahydrofolate tri-L-glutamate | cytosol | 2.1.2.9 | MMSYN1_0390 | -
ILETRS: Isoleucyl-tRNA synthetase | ATP + L-Isoleucine + TRNA(Ile) → AMP + L-Isoleucyl-tRNA(Ile) + Diphosphate | cytosol | 6.1.1.5 | MMSYN1_0519 | -
VALTRS: Valyl-tRNA synthetase | ATP + TRNA(Val) + L-Valine → AMP + Diphosphate + L-Valyl-tRNA(Val) | cytosol | 6.1.1.9 | MMSYN1_0260 | -
LEUTRS: Leucyl-tRNA synthetase | ATP + L-Leucine + TRNA(Leu) → AMP + L-Leucyl-tRNA(Leu) + Diphosphate | cytosol | 6.1.1.4 | MMSYN1_0634 | -
CYSTRS: Cysteinyl-tRNA synthetase | ATP + L-Cysteine + TRNA(Cys) → AMP + L-Cysteinyl-tRNA(Cys) + Diphosphate | cytosol | 6.1.1.15, 6.1.1.16 | MMSYN1_0837 | -
ARGTRS: Arginyl-tRNA synthetase | L-Arginine + ATP + TRNA(Arg) → AMP + L-Arginyl-tRNA(Arg) + Diphosphate | cytosol | 6.1.1.19 | MMSYN1_0535 | -
TYRTRS: Tyrosyl-tRNA synthetase | ATP + TRNA(Tyr) + L-Tyrosine → AMP + Diphosphate + L-Tyrosyl-tRNA(Tyr) | cytosol | 6.1.1.1 | MMSYN1_0613 | -
TRPTRS: Tryptophanyl-tRNA synthetase | ATP + TRNA(Trp) + L-Tryptophan → AMP + Diphosphate + L-Tryptophanyl-tRNA(Trp) | cytosol | 6.1.1.2 | MMSYN1_0308 | -
SERTRS: Seryl-tRNA synthetase | ATP + L-Serine + TRNA(Ser) → AMP + Diphosphate + L-Seryl-tRNA(Ser) | cytosol | 6.1.1.11 | MMSYN1_0061 | -
THRTRS: Threonyl-tRNA synthetase | ATP + L-Threonine + TRNA(Thr) → AMP + Diphosphate + L-Threonyl-tRNA(Thr) | cytosol | 6.1.1.3 | MMSYN1_0222 | -
PROTRS: Prolyl-tRNA synthetase | ATP + L-Proline + TRNA(Pro) → AMP + Diphosphate + L-Prolyl-tRNA(Pro) | cytosol | 6.1.1.15 | MMSYN1_0282 | -
ASPTRS: Aspartyl-tRNA synthetase | L-Aspartate + ATP + TRNA(Asp) → AMP + L-Aspartyl-tRNA(Asp) + Diphosphate | cytosol | 6.1.1.12, 6.1.1.23 | MMSYN1_0287 | -
ASNTRS: Asparaginyl-tRNA synthetase | L-Asparagine + ATP + TRNA(Asn) → AMP + L-Asparaginyl-tRNA(Asn) + Diphosphate | cytosol | 6.1.1.22 | MMSYN1_0076 | -
LYSTRS: Lysyl-tRNA synthetase | ATP + L-Lysine + TRNA(Lys) → AMP + L-lysyl-tRNA(Lys) + Diphosphate | cytosol | 6.1.1.6 | MMSYN1_0064 | -
HISTRS: Histidyl-tRNA synthetase | ATP + L-Histidine + TRNA(His) → AMP + L-Histidyl-tRNA(His) + Diphosphate | cytosol | 6.1.1.21 | MMSYN1_0288 | -
PHETRS: Phenylalanyl-tRNA synthetase | ATP + L-Phenylalanine + TRNA(Phe) → AMP + L-Phenylalanyl-tRNA(Phe) + Diphosphate | cytosol | 6.1.1.20 | MMSYN1_0528 and MMSYN1_0529 | -
ALATRS: Alanyl-tRNA synthetase | L-Alanine + ATP + TRNA(Ala) → L-Alanyl-tRNA(Ala) + AMP + Diphosphate | cytosol | 6.1.1.7 | MMSYN1_0163 | -
GLYTRS: Glycyl-tRNA synthetase | ATP + Glycine + TRNA(Gly) → AMP + Glycyl-tRNA(Gly) + Diphosphate | cytosol | 6.1.1.14 | MMSYN1_0405 | -

Genes: MMSYN1_0012, MMSYN1_0519, MMSYN1_0260, MMSYN1_0634, MMSYN1_0837, MMSYN1_0535, MMSYN1_0613, MMSYN1_0308, MMSYN1_0061, MMSYN1_0222, MMSYN1_0282, MMSYN1_0287, MMSYN1_0076, MMSYN1_0064, MMSYN1_0288, MMSYN1_0528, MMSYN1_0529, MMSYN1_0163, MMSYN1_0405, MMSYN1_0390